Glutathione metabolism - Thiothrix subterranea
KEGG pathway tsb00480
Organism: Thiothrix subterranea (Prokaryotes > Bacteria > other Gammaproteobacteria > Thiothrix)
The steps and any description are KEGG's general ones. This genome's genes are matched to them by orthology.
Class: Metabolism > Metabolism of other amino acids

Glutathione biosynthesis, glutamate => glutathione (module M00118, complete in this genome)
1) L-Glutamate => gamma-L-Glutamyl-L-cysteine. ATP + L-Glutamate + L-Cysteine <=> ADP + Orthophosphate + gamma-L-Glutamyl-L-cysteine (R00894, EC 6.3.2.2). Catalysed by glutamate---cysteine ligase: HMY34_11070.
2) gamma-L-Glutamyl-L-cysteine => Glutathione. ATP + gamma-L-Glutamyl-L-cysteine + Glycine <=> ADP + Orthophosphate + Glutathione (R00497, EC 6.3.2.3). Catalysed by glutathione synthase: gshB (HMY34_10500).

Further reactions
- NADPH + Glutathione disulfide => NADP+ + Glutathione. 2 Glutathione + NADP+ <=> Glutathione disulfide + NADPH + H+ (R00115, EC 1.8.1.7). Catalysed by glutathione reductase (NADPH): gorA (HMY34_12760).
- Glutathione => Glutathione disulfide. Hydrogen peroxide + 2 Glutathione <=> Glutathione disulfide + 2 H2O (R00274, EC 1.11.1.9). Catalysed by glutathione peroxidase: HMY34_18830.
- Glutathione => Cys-Gly + L-Glutamate. Glutathione + H2O <=> Cys-Gly + L-Glutamate (R00494, EC 3.4.19.13). Catalysed by gamma-glutamyltranspeptidase / glutathione hydrolase: ggt (HMY34_06010).
- Cys-Gly => Glycine + L-Cysteine. Cys-Gly + H2O <=> L-Cysteine + Glycine (R00899, EC 3.4.11.1, 3.4.11.2). Catalysed by leucyl aminopeptidase: HMY34_00500, HMY34_02435; aminopeptidase N: pepN (HMY34_00575).
- Glutathione + L-Amino acid => (5-L-Glutamyl)-L-amino acid + Cys-Gly. Glutathione + L-Amino acid <=> Cys-Gly + (5-L-Glutamyl)-L-amino acid (R01262, EC 2.3.2.2). Catalysed by gamma-glutamyltranspeptidase / glutathione hydrolase: ggt.
- RX + Glutathione => R-S-Glutathione. RX + Glutathione <=> Halide + R-S-Glutathione (R03522, EC 2.5.1.18). Catalysed by glutathione S-transferase: HMY34_10825.
- R-S-Glutathione => R-S-Cysteinylglycine + L-Glutamate. R-S-Glutathione + H2O <=> R-S-Cysteinylglycine + L-Glutamate (R03916, EC 2.3.2.2). Catalysed by gamma-glutamyltranspeptidase / glutathione hydrolase: ggt.
- R-S-Cysteinylglycine => S-Substituted L-cysteine + Glycine. R-S-Cysteinylglycine + H2O <=> S-Substituted L-cysteine + Glycine (R04951, EC 3.4.11.1, 3.4.11.2). Catalysed by leucyl aminopeptidase: HMY34_00500, HMY34_02435; aminopeptidase N: pepN.
- Glutathione => Glutathione disulfide. 2 Glutathione + ROOH <=> Glutathione disulfide + H2O + ROH (R12578, EC 1.11.1.27). Catalysed by glutathione-dependent peroxiredoxin: HMY34_12755.
- NADP+ => NADPH. Isocitrate + NADP+ <=> 2-Oxoglutarate + CO2 + NADPH + H+ (R00267, EC 1.1.1.42). Catalysed by isocitrate dehydrogenase: HMY34_15925, icd (HMY34_19760).
- NADP+ => NADPH. 6-Phospho-D-gluconate + NADP+ <=> D-Ribulose 5-phosphate + CO2 + NADPH + H+ (R01528, EC 1.1.1.44). Catalysed by 6-phosphogluconate dehydrogenase: gnd (HMY34_18855).
- NADP+ => NADPH. beta-D-Glucose 6-phosphate + NADP+ <=> D-Glucono-1,5-lactone 6-phosphate + NADPH + H+ (R02736, EC 1.1.1.363, 1.1.1.49). Catalysed by glucose-6-phosphate 1-dehydrogenase: HMY34_18860.
- Putrescine => Spermidine. S-Adenosylmethioninamine + Putrescine <=> 5'-Methylthioadenosine + Spermidine (R01920, EC 2.5.1.16). Catalysed by spermidine synthase: speE (HMY34_09790).
- Cadaverine => Aminopropylcadaverine. S-Adenosylmethioninamine + Cadaverine <=> 5'-Methylthioadenosine + Aminopropylcadaverine (R08359, EC 2.5.1.16). Catalysed by spermidine synthase: speE.

Modules complete in this genome
- Glutathione biosynthesis, glutamate => glutathione (M00118)
